LPS O-antigen biosynthesis in Acinetobacter marinus

Class: Bacterial outer membrane biogenesis. Proteins placed by automatic annotation (unreviewed entries).

Member: dTDP-4-dehydrorhamnose reductase (EC 1.1.1.133). Genes: SAMN05421749_102210 (A0A1G6HGG5)
  dTDP-beta-L-rhamnose + NADP(+) = dTDP-4-dehydro-beta-L-rhamnose + NADPH + H(+) [RHEA:21796]
